Pathway: Vancomycin resistance - Nocardioides sp. JS614
KEGG pathway nca01502
Organism: Nocardioides sp. JS614 (Prokaryotes > Bacteria > Actinomycetota > Nocardioides)
Derived from the reference map by orthology, which does not show that the pathway is active here.
Class: Human Diseases > Drug resistance: antimicrobial

## Genes
* Noca_3291: D-alanine--D-alanine ligase [K01921; EC 6.3.2.4]
* Noca_3486: D-alanine--D-alanine ligase [K01921; EC 6.3.2.4]
* Noca_4691: D-alanine--D-alanine ligase [K01921; EC 6.3.2.4]
* Noca_0900: alanine racemase [K01775; EC 5.1.1.1]
* Noca_3485: alanine racemase [K01775; EC 5.1.1.1]
* Noca_3067: UDP-N-acetylmuramoyl-tripeptide--D-alanyl-D-alanine ligase [K01929; EC 6.3.2.10]
* Noca_3066: Phospho-N-acetylmuramoyl-pentapeptide-transferase [K01000; EC 2.7.8.13]
* Noca_3063: UDP-N-acetylglucosamine--N-acetylmuramyl-(pentapeptide) pyrophosphoryl-undecaprenol N-acetylglucosamine transferase [K02563; EC 2.4.1.227]
* Noca_0106: peptidase M15B and M15C, D,D-carboxypeptidase VanY/endolysin [K07260; EC 3.4.17.14]
